Protein homeostasis > ubiquitin-proteasome system > membrane-associated protein degradation > ER-associated protein degradation (ERAD) > HRD1 E3 ubiquitin ligase complex > adaptor protein component HRD3
Salvia bowleyana, MapMan bin assignment (PLAZA 5.0)

Identifier: 19.2.4.2.1.3
Parent bin: Protein homeostasis > ubiquitin-proteasome system > membrane-associated protein degradation > ER-associated protein degradation (ERAD) > HRD1 E3 ubiquitin ligase complex

Genes assigned to this bin (1):
- SalBow7G0490
